Riboflavin metabolism - Francisella marina
KEGG pathway fmi00740
Organism: Francisella marina (Prokaryotes > Bacteria > other Gammaproteobacteria > Francisella)
Projected from a reference pathway through KEGG orthologs, so not all of it need apply to this organism.
Class: Metabolism > Metabolism of cofactors and vitamins

Riboflavin biosynthesis, plants and bacteria, GTP => riboflavin/FMN/FAD (module M00125, partly present)
(1) GTP => 2,5-Diamino-6-(5-phospho-D-ribosylamino)pyrimidin-4(3H)-one. GTP + 4 H2O <=> Formate + 2,5-Diamino-6-(5-phospho-D-ribosylamino)pyrimidin-4(3H)-one + 2 Orthophosphate (R00425, EC 3.5.4.25). Catalysed by 3,4-dihydroxy 2-butanone 4-phosphate synthase / GTP cyclohydrolase II: ribB (F0R74_08940).
(2) 2,5-Diamino-6-(5-phospho-D-ribosylamino)pyrimidin-4(3H)-one => 5-Amino-6-(5'-phosphoribosylamino)uracil. 2,5-Diamino-6-(5-phospho-D-ribosylamino)pyrimidin-4(3H)-one + H2O <=> 5-Amino-6-(5'-phosphoribosylamino)uracil + Ammonia (R03459, EC 3.5.4.26). Catalysed by diaminohydroxyphosphoribosylaminopyrimidine deaminase / 5-amino-6-(5-phosphoribosylamino)uracil reductase: ribD (F0R74_08950).
(3) 5-Amino-6-(5'-phosphoribosylamino)uracil => 5-Amino-6-(5'-phospho-D-ribitylamino)uracil. 5-Amino-6-(5'-phospho-D-ribitylamino)uracil + NADP+ <=> 5-Amino-6-(5'-phosphoribosylamino)uracil + NADPH + H+ (R03458, EC 1.1.1.193). Catalysed by diaminohydroxyphosphoribosylaminopyrimidine deaminase / 5-amino-6-(5-phosphoribosylamino)uracil reductase: ribD.
(4) 5-Amino-6-(5'-phospho-D-ribitylamino)uracil => 5-Amino-6-(1-D-ribitylamino)uracil. Reaction R07280. No gene is listed for this step.
(5) New starting compound: D-Ribulose 5-phosphate => L-3,4-Dihydroxybutan-2-one 4-phosphate. D-Ribulose 5-phosphate <=> L-3,4-Dihydroxybutan-2-one 4-phosphate + Formate (R07281, EC 4.1.99.12). Catalysed by 3,4-dihydroxy 2-butanone 4-phosphate synthase / GTP cyclohydrolase II: ribB.
(6) 5-Amino-6-(1-D-ribitylamino)uracil + L-3,4-Dihydroxybutan-2-one 4-phosphate => 6,7-Dimethyl-8-(D-ribityl)lumazine. 5-Amino-6-(1-D-ribitylamino)uracil + L-3,4-Dihydroxybutan-2-one 4-phosphate <=> 6,7-Dimethyl-8-(D-ribityl)lumazine + 2 H2O + Orthophosphate (R04457, EC 2.5.1.78). Catalysed by 6,7-dimethyl-8-ribityllumazine synthase: F0R74_08935.
(7) 6,7-Dimethyl-8-(D-ribityl)lumazine => Riboflavin. 2 6,7-Dimethyl-8-(D-ribityl)lumazine <=> Riboflavin + 5-Amino-6-(1-D-ribitylamino)uracil (R00066, EC 2.5.1.9). Catalysed by riboflavin synthase: F0R74_08945.
(8) Riboflavin => FMN. ATP + Riboflavin <=> ADP + FMN (R00549, EC 2.7.1.26). Catalysed by riboflavin kinase / FMN adenylyltransferase: ribF (F0R74_00605).
(9) FMN => FAD. ATP + FMN <=> Diphosphate + FAD (R00161, EC 2.7.7.2). Catalysed by riboflavin kinase / FMN adenylyltransferase: ribF.

Further reactions
* FMN => Riboflavin. FMN + H2O <=> Riboflavin + Orthophosphate (R00548, EC 3.1.3.2). Catalysed by acid phosphatase (class A): F0R74_04965, F0R74_05615, F0R74_09240.

Compounds on the reference map, across all species
FAD; GTP; FMN; D-Ribulose 5-phosphate; Dimethylallyl diphosphate; Riboflavin; Ribitol; Reduced riboflavin; 5-Amino-6-(5'-phosphoribosylamino)uracil; 2,5-Diamino-6-(5-phospho-D-ribosylamino)pyrimidin-4(3H)-one; FADH2; Prenol; Lumichrome; Reduced FMN; Dimethylbenzimidazole; 6,7-Dimethyl-8-(D-ribityl)lumazine; 5-Amino-6-(5'-phospho-D-ribitylamino)uracil; 5-Amino-6-(1-D-ribitylamino)uracil; 7-Hydroxy-6-methyl-8-ribityllumazine; L-3,4-Dihydroxybutan-2-one 4-phosphate; 2-Amino-5-formylamino-6-(5-phospho-D-ribosylamino)pyrimidin-4(3H)-one; 2,5-Diamino-6-(5-phospho-D-ribitylamino)pyrimidin-4(3H)-one; Dimethylallyl phosphate; Prenylated FMNH2

Related pathways
* Pentose phosphate pathway; Pentose and glucuronate interconversions; Purine metabolism; Porphyrin metabolism; Terpenoid backbone biosynthesis
